Oxidative phosphorylation - Mesocricetus auratus (golden hamster)
KEGG pathway maua00190
Organism: Mesocricetus auratus (golden hamster) (Eukaryotes > Animals > Mammals > Rodents)
Genes are placed on KEGG's reference pathway by orthology. The organism may not use every step.
Class: Metabolism > Energy metabolism

## Reactions
* Succinate + Quinone => Fumarate + Hydroquinone. Quinone + Succinate <=> Hydroquinone + Fumarate (R02164, EC 1.3.5.1). Catalysed by succinate dehydrogenase (ubiquinone) flavoprotein subunit: Sdha (101827549); succinate dehydrogenase (ubiquinone) iron-sulfur subunit: Sdhb (101839856); succinate dehydrogenase (ubiquinone) cytochrome b560 subunit: Sdhc (101840886); succinate dehydrogenase (ubiquinone) membrane anchor subunit: Sdhd (101825913).
* Ubiquinone + NADH + H+ => Ubiquinol + NAD+. Ubiquinone + NADH + H+ + 4 H+ <=> Ubiquinol + NAD+ + 4 H+ (R11945, EC 7.1.1.2). Catalysed by NADH-ubiquinone oxidoreductase chain 1: ND1 (8457936); NADH-ubiquinone oxidoreductase chain 2: ND2 (8457924); NADH-ubiquinone oxidoreductase chain 3: ND3 (8457930); NADH-ubiquinone oxidoreductase chain 4: ND4 (8457932); NADH-ubiquinone oxidoreductase chain 4L: ND4L (8457931); NADH-ubiquinone oxidoreductase chain 5: ND5 (8457933); NADH-ubiquinone oxidoreductase chain 6: ND6 (8457934); NADH dehydrogenase (ubiquinone) Fe-S protein 1: Ndufs1 (101840996); NADH dehydrogenase (ubiquinone) Fe-S protein 2: Ndufs2 (101840068); NADH dehydrogenase (ubiquinone) Fe-S protein 3: Ndufs3 (101826148); NADH dehydrogenase (ubiquinone) Fe-S protein 7: Ndufs7 (101834134); NADH dehydrogenase (ubiquinone) Fe-S protein 8: Ndufs8 (101833294); NADH dehydrogenase (ubiquinone) flavoprotein 1: Ndufv1 (101827130); NADH dehydrogenase (ubiquinone) flavoprotein 2: Ndufv2 (101825418).
* Ubiquinone + Succinate <=> Ubiquinol + Fumarate (R13223, EC 1.3.5.1). Catalysed by succinate dehydrogenase (ubiquinone) flavoprotein subunit: Sdha; succinate dehydrogenase (ubiquinone) iron-sulfur subunit: Sdhb.

## Other genes on the map
* 101839974: cytochrome b-c1 complex subunit Rieske, mitochondrial [K00411; EC 7.1.1.8]
* CYTB (8457935): cytochrome b [K00412]
* 110339287: ubiquinol-cytochrome c reductase cytochrome c1 subunit [K00413]
* 101825065: ubiquinol-cytochrome c reductase core subunit 1 [K00414]
* 101834409: ubiquinol-cytochrome c reductase core subunit 2 [K00415]
* 101841714: ubiquinol-cytochrome c reductase subunit 6 [K00416]
* 121138131: ubiquinol-cytochrome c reductase subunit 6 [K00416]
* 121142591: ubiquinol-cytochrome c reductase subunit 6 [K00416]
* 101825739: ubiquinol-cytochrome c reductase subunit 7 [K00417]
* 101834545: ubiquinol-cytochrome c reductase subunit 7 [K00417]
* 101822731: ubiquinol-cytochrome c reductase subunit 8 [K00418]
* 101839373: ubiquinol-cytochrome c reductase subunit 9 [K00419]
* 101830904: ubiquinol-cytochrome c reductase subunit 10 [K00420]
* Ppa2 (101826473): inorganic pyrophosphatase 2, mitochondrial isoform X1 [K01507; EC 3.6.1.1]
* Ppa1 (101840729): inorganic pyrophosphatase [K01507; EC 3.6.1.1]
* Atp4a (101834043): potassium-transporting ATPase alpha chain 1 [K01542; EC 7.2.2.19]
* Atp4b (101840044): potassium-transporting ATPase subunit beta [K01543; EC 7.2.2.19]
* Atp12a (101844033): potassium-transporting ATPase alpha chain 2 [K01544; EC 7.2.2.19]
* ATP8 (8457927): F-type H+-transporting ATPase subunit 8 [K02125]
* ATP6 (8457928): F-type H+-transporting ATPase subunit a [K02126]
* Atp5pb (101841898): F-type H+-transporting ATPase subunit b [K02127]
* 101831893: ATP synthase F(0) complex subunit C2, mitochondrial-like [K02128]
* Atp5mc1 (101841091): ATP synthase F(0) complex subunit C1, mitochondrial [K02128]
* 121139817: ATP synthase F(0) complex subunit C1, mitochondrial-like [K02128]
* 101835150: F-type H+-transporting ATPase subunit e [K02129]
* Atp5me (106021718): F-type H+-transporting ATPase subunit e [K02129]
* 121140461: ATP synthase subunit f, mitochondrial-like [K02130]
* Atp5pf (101840812): F-type H+-transporting ATPase subunit 6 [K02131]
* Atp5f1a (101843952): F-type H+-transporting ATPase subunit alpha [K02132]
* 101834957: LOW QUALITY PROTEIN: ATP synthase subunit beta, mitochondrial [K02133; EC 7.1.2.2]
* Atp5f1b (121143249): ATP synthase subunit beta, mitochondrial [K02133; EC 7.1.2.2]
* Atp5f1d (101835624): F-type H+-transporting ATPase subunit delta [K02134]
* Atp5f1e (101837160): F-type H+-transporting ATPase subunit epsilon [K02135]
* 101844019: F-type H+-transporting ATPase subunit epsilon [K02135]
* Atp5f1c (101835321): F-type H+-transporting ATPase subunit gamma [K02136]
* 101842108: F-type H+-transporting ATPase subunit O [K02137]
* Atp5po (110341601): F-type H+-transporting ATPase subunit O [K02137]
* Atp5pd (101822912): F-type H+-transporting ATPase subunit d [K02138]
* 121135650: F-type H+-transporting ATPase subunit d [K02138]
* 101828270: F-type H+-transporting ATPase subunit g [K02140]
* Atp5mg (101835574): F-type H+-transporting ATPase subunit g [K02140]
* Atp6v1h (101822803): V-type proton ATPase subunit H isoform X1 [K02144]
* Atp6v1a (101838138): V-type proton ATPase catalytic subunit A [K02145; EC 7.1.2.2]
* Atp6v0d2 (101823171): V-type proton ATPase subunit d 2 [K02146]
* Atp6v0d1 (101828470): V-type proton ATPase subunit d 1 [K02146]
* Atp6v1b2 (101842699): V-type proton ATPase subunit B, brain isoform [K02147]
* Atp6v1b1 (101844908): V-type proton ATPase subunit B, kidney isoform [K02147]
* Atp6v1c1 (101831576): V-type H+-transporting ATPase subunit C [K02148]
* Atp6v1c2 (101835033): V-type H+-transporting ATPase subunit C [K02148]
* Atp6v1d (101827759): V-type H+-transporting ATPase subunit D [K02149]
* Atp6v1e1 (101829047): V-type H+-transporting ATPase subunit E [K02150]
* Atp6v1e2 (101830882): V-type H+-transporting ATPase subunit E [K02150]
* 106022038: V-type H+-transporting ATPase subunit E [K02150]
* Atp6v1f (121133015): V-type H+-transporting ATPase subunit F [K02151]
* Atp6v1g3 (101829527): V-type H+-transporting ATPase subunit G [K02152]
* Atp6v1g1 (101839832): V-type H+-transporting ATPase subunit G [K02152]
* Atp6v1g2 (101842754): V-type H+-transporting ATPase subunit G [K02152]
* 101843003: V-type H+-transporting ATPase subunit G [K02152]
* Atp6v0e1 (101831636): V-type H+-transporting ATPase subunit e [K02153]
* Atp6v0e2 (101831639): V-type H+-transporting ATPase subunit e [K02153]
* Atp6v0a4 (101823317): V-type proton ATPase 116 kDa subunit a isoform X1 [K02154]
* Atp6v0a2 (101823409): V-type proton ATPase 116 kDa subunit a2 [K02154]
* Tcirg1 (101829318): V-type proton ATPase 116 kDa subunit a3 [K02154]
* Atp6v0a1 (101833148): V-type proton ATPase 116 kDa subunit a1 isoform X1 [K02154]
* Atp6v0c (101834495): V-type proton ATPase 16 kDa proteolipid subunit [K02155]
* COX1 (8457925): cytochrome c oxidase subunit I [K02256; EC 7.1.1.9]
* 101829317: protoheme IX farnesyltransferase, mitochondrial [K02257; EC 2.5.1.141]
* 101836904: cytochrome c oxidase assembly protein subunit 11 [K02258]
* Cox15 (101839163): cytochrome c oxidase assembly protein COX15 homolog [K02259; EC 1.17.99.9]
* 101842784: cytochrome c oxidase assembly protein subunit 17 [K02260]
* COX2 (8457926): cytochrome c oxidase subunit II [K02261]
* COX3 (8457929): cytochrome c oxidase subunit III [K02262]
* 101839655: cytochrome c oxidase subunit 4 [K02263]
* 101844074: cytochrome c oxidase subunit 4 [K02263]
* 101843749: cytochrome c oxidase subunit 5a [K02264]
* 101834557: cytochrome c oxidase subunit 5b [K02265]
* 101833775: cytochrome c oxidase subunit 6a [K02266]
* 101838803: cytochrome c oxidase subunit 6a [K02266]
* 101824143: cytochrome c oxidase subunit 6b [K02267]
* 101828586: cytochrome c oxidase subunit 6b [K02267]
* 101836746: cytochrome c oxidase subunit 6b [K02267]
* 106021169: cytochrome c oxidase subunit 6c [K02268]
* 110341366: cytochrome c oxidase subunit 6c [K02268]
* Cox7a2l (101837612): cytochrome c oxidase subunit 7a [K02270]
* 101841805: cytochrome c oxidase subunit 7a [K02270]
* 101843430: cytochrome c oxidase subunit 7a [K02270]
* 101829663: cytochrome c oxidase subunit 7b [K02271]
* 101834758: cytochrome c oxidase subunit 7b [K02271]
* 101834067: cytochrome c oxidase subunit 7c [K02272]
* 121136920: cytochrome c oxidase subunit 7c [K02272]
* 101827967: cytochrome c oxidase subunit 8 [K02273]
* 101832408: cytochrome c oxidase subunit 8 [K02273]
* 101839273: cytochrome c oxidase subunit 8 [K02273]
* Atp6v0b (101835568): V-type proton ATPase 21 kDa proteolipid subunit [K03661]
* Atp6ap1 (101827210): V-type proton ATPase subunit S1 isoform X1 [K03662]
* Ndufs4 (101835022): NADH dehydrogenase (ubiquinone) Fe-S protein 4 [K03937]
* Ndufs5 (101829748): NADH dehydrogenase (ubiquinone) Fe-S protein 5 [K03938]
* Ndufs6 (101833115): NADH dehydrogenase (ubiquinone) Fe-S protein 6 [K03939]
* Ndufv3 (101826784): NADH dehydrogenase (ubiquinone) flavoprotein 3 [K03944]
* Ndufa1 (101823499): NADH dehydrogenase (ubiquinone) 1 alpha subcomplex subunit 1 [K03945]
* Ndufa2 (101839010): NADH dehydrogenase (ubiquinone) 1 alpha subcomplex subunit 2 [K03946]
* Coxfa4 (101831252): NADH dehydrogenase (ubiquinone) 1 alpha subcomplex subunit 4 [K03948]
* Coxfa4l2 (101832656): NADH dehydrogenase (ubiquinone) 1 alpha subcomplex subunit 4 [K03948]
* 101840931: NADH dehydrogenase (ubiquinone) 1 alpha subcomplex subunit 4 [K03948]
* 101831210: NADH dehydrogenase (ubiquinone) 1 alpha subcomplex subunit 5 [K03949]
* Ndufa5 (101833172): NADH dehydrogenase (ubiquinone) 1 alpha subcomplex subunit 5 [K03949]
* Ndufa6 (110340365): NADH dehydrogenase (ubiquinone) 1 alpha subcomplex subunit 6 [K03950]
* Ndufa7 (101840204): NADH dehydrogenase (ubiquinone) 1 alpha subcomplex subunit 7 [K03951]
* Ndufa8 (101833873): NADH dehydrogenase (ubiquinone) 1 alpha subcomplex subunit 8 [K03952]
* Ndufa9 (101833965): NADH dehydrogenase (ubiquinone) 1 alpha subcomplex subunit 9 [K03953]
* Ndufa10 (101832567): NADH dehydrogenase (ubiquinone) 1 alpha subcomplex subunit 10 [K03954]
* Ndufab1 (101830291): NADH dehydrogenase (ubiquinone) 1 alpha/beta subcomplex 1, acyl-carrier protein [K03955]
* Ndufa11 (101828576): NADH dehydrogenase (ubiquinone) 1 alpha subcomplex subunit 11 [K03956]
* Ndufb1 (101839807): NADH dehydrogenase (ubiquinone) 1 beta subcomplex subunit 1 [K03957]
* Ndufb2 (101842033): NADH dehydrogenase (ubiquinone) 1 beta subcomplex subunit 2 [K03958]
* Ndufb3 (101825996): NADH dehydrogenase (ubiquinone) 1 beta subcomplex subunit 3 [K03959]
* Ndufb4 (101844286): NADH dehydrogenase (ubiquinone) 1 beta subcomplex subunit 4 [K03960]
* Ndufb5 (101842241): NADH dehydrogenase (ubiquinone) 1 beta subcomplex subunit 5 [K03961]
* 121135346: NADH dehydrogenase (ubiquinone) 1 beta subcomplex subunit 5 [K03961]
* Ndufb6 (101826116): NADH dehydrogenase (ubiquinone) 1 beta subcomplex subunit 6 [K03962]
* Ndufb7 (101826724): NADH dehydrogenase (ubiquinone) 1 beta subcomplex subunit 7 [K03963]
* Ndufb8 (101836484): NADH dehydrogenase (ubiquinone) 1 beta subcomplex subunit 8 [K03964]
* Ndufb9 (101827532): NADH dehydrogenase (ubiquinone) 1 beta subcomplex subunit 9 [K03965]
* Ndufb10 (101826825): NADH dehydrogenase (ubiquinone) 1 beta subcomplex subunit 10 [K03966]
* Ndufc1 (101828383): NADH dehydrogenase (ubiquinone) 1 subunit C1 [K03967]
* 101828409: NADH dehydrogenase (ubiquinone) 1 subunit C1 [K03967]
* Ndufc2 (101844122): NADH dehydrogenase (ubiquinone) 1 subunit C2 [K03968]
* 121137619: NADH dehydrogenase (ubiquinone) 1 subunit C2 [K03968]
* 101828663: cytochrome c [K08738]
* 101840173: cytochrome c [K08738]
* 101842058: cytochrome c [K08738]
* 106021303: cytochrome c [K08738]
* 110342638: cytochrome c [K08738]
* 121136793: cytochrome c [K08738]
* 121140190: cytochrome c [K08738]
* Ndufb11 (101828415): NADH dehydrogenase (ubiquinone) 1 beta subcomplex subunit 11 [K11351]
* Ndufa12 (101833139): NADH dehydrogenase (ubiquinone) 1 alpha subcomplex subunit 12 [K11352]
* Ndufa13 (101838713): NADH dehydrogenase (ubiquinone) 1 alpha subcomplex subunit 13 [K11353]
* Lhpp (101834406): phospholysine phosphohistidine inorganic pyrophosphate phosphatase isoform X1 [K11725; EC 3.6.1.1, 3.1.3.-]

## Modules complete in this genome
* NADH:ubiquinone oxidoreductase, mitochondria (M00142)
* NADH dehydrogenase (ubiquinone) Fe-S protein/flavoprotein complex, mitochondria (M00143)
* NADH dehydrogenase (ubiquinone) 1 beta subcomplex (M00147)
* Succinate dehydrogenase (ubiquinone) (M00148)
* Cytochrome bc1 complex respiratory unit (M00151)
* Cytochrome bc1 complex (M00152)
* Cytochrome c oxidase (M00154)
* F-type ATPase, eukaryotes (M00158)
* V-type ATPase, eukaryotes (M00160)
